# Cell wall organisation > hemicellulose > heteromannan > biosynthesis > galactoglucomannan galactosyltransferase (MUCI10)

Organism: Cucumis sativus L.
Source: MapMan bin assignment (PLAZA 5.0)

Genes assigned to this bin (1):
- CsaV3_6G044220

Identifier: 21.2.3.1.3
Parent bin: Cell wall organisation > hemicellulose > heteromannan > biosynthesis
